BnaC05g38350D targets
Brassica napus, PlantRegMap

Method: promoter motif matches that lie in conserved elements or pass the FunTFBS conservation filter

Targets with a functional binding site (FunTFBS) (82):
BnaA05g31890D, BnaA05g02860D, BnaC08g27710D, BnaC05g48490D, BnaC04g24800D, BNAA09G12720D, BnaA08g02820D, BnaC06g03220D, BnaA10g03830D, BnaC08g03040D, BnaC04g52740D, BnaC09g42460D, BnaA02g25800D, BnaCnng57010D, BnaCnng02450D, BnaC09g50780D, BnaC05g01980D, BnaA02g15490D, BnaCnng47400D, BnaC02g04440D, BnaA07g04360D, BnaC09g05830D, BnaA09g36180D, BnaA10g25160D, BnaA02g01350D,
BnaC05g35640D, BnaC08g29790D, BnaA10g26660D, BnaA09g17510D, BnaA07g01400D, BnaA04g02800D, BnaA04g16900D, BnaA01g13740D, BnaA01g16780D, BnaC04g35890D, BnaC03g32780D, BnaC01g20540D, BnaA10g20280D, BnaA03g33540D, BnaC01g16150D, BnaCnng63160D, BnaA03g37510D, BnaA07g19740D, BNAC09G43480D, BnaA09g50250D, BnaC03g05710D, BnaC02g02670D, BnaC03g44820D, BnaA04g07950D, BnaC09g08910D,
BnaC08g29820D, BnaCnng04220D, BnaA07g37990D, BnaCnng08820D, BnaCnng68250D, BNAA06G22350D, BnaA03g04120D, BnaC02g04580D, BnaC01g20530D, BnaC01g20660D, BnaA01g16910D, BnaC08g14640D, BnaC07g01990D, BnaC04g40260D, BnaC08g44370D, BNACNNG68480D, BnaC07g38860D, BnaA03g46570D, BnaAnng00970D, BnaA10g02050D, BnaC01g18720D, BnaA06g06240D, BnaC04g15310D, BnaC01g13600D, BnaC08g08450D,
BnaC09g44090D, BnaA08g29160D, BnaA02g16270D, BnaC08g14280D, BnaA08g15900D, BnaA03g10760D, BnaA10g18740D
